Teichoic acid biosynthesis - Clostridium botulinum B1 Okra
KEGG pathway cbb00552
Organism: Clostridium botulinum B1 Okra (Prokaryotes > Bacteria > Clostridia > Clostridium)
Genes are placed on KEGG's reference pathway by orthology. The organism may not use every step.
Class: Metabolism > Glycan biosynthesis and metabolism

Reactions
- di-trans,poly-cis-Undecaprenyl diphosphate => di-trans,poly-cis-Undecaprenyl phosphate. di-trans,poly-cis-Undecaprenyl diphosphate + H2O <=> di-trans,poly-cis-Undecaprenyl phosphate + Orthophosphate (R05627, EC 3.6.1.27). Catalysed by undecaprenyl-diphosphatase: uppP (CLD_0336), uppP (CLD_0433); undecaprenyl-diphosphatase: CLD_1100.
- UDP-N-acetyl-D-glucosamine + di-trans,poly-cis-Undecaprenyl phosphate => N-Acetyl-alpha-D-glucosaminyl-diphospho-ditrans,octacis-undecaprenol. UDP-N-acetyl-D-glucosamine + di-trans,poly-cis-Undecaprenyl phosphate <=> N-Acetyl-alpha-D-glucosaminyl-diphospho-ditrans,octacis-undecaprenol + UMP (R12859, EC 2.7.8.33). Catalysed by UDP-GlcNAc:undecaprenyl-phosphate/decaprenyl-phosphate GlcNAc-1-phosphate transferase: tagO (CLD_0638).
- N-Acetyl-alpha-D-glucosaminyl-diphospho-ditrans,octacis-undecaprenol + UDP-N-acetyl-D-mannosamine => N-Acetyl-beta-D-mannosaminyl-(1->4)-N-acetyl-alpha-D-glucosaminyl-diphospho-ditrans,octacis-undecaprenol. UDP-N-acetyl-D-mannosamine + N-Acetyl-alpha-D-glucosaminyl-diphospho-ditrans,octacis-undecaprenol <=> N-Acetyl-beta-D-mannosaminyl-(1->4)-N-acetyl-alpha-D-glucosaminyl-diphospho-ditrans,octacis-undecaprenol + UDP (R06129, EC 2.4.1.187). Catalysed by N-acetylglucosaminyldiphosphoundecaprenol N-acetyl-beta-D-mannosaminyltransferase: CLD_1448.
- UDP-D-glucose + 1,2-Diacyl-sn-glycerol => beta-Glc-DAG. UDP-D-glucose + 1,2-Diacyl-sn-glycerol <=> UDP + beta-Glc-DAG (R12898, EC 2.4.1.315). Catalysed by processive 1,2-diacylglycerol beta-glucosyltransferase: CLD_0659.
- UDP-D-glucose + beta-Glc-DAG => Glc2-DAG. UDP-D-glucose + beta-Glc-DAG <=> UDP + Glc2-DAG (R12899, EC 2.4.1.315). Catalysed by processive 1,2-diacylglycerol beta-glucosyltransferase: CLD_0659.
- Phosphatidylglycerol + Glc2-DAG => GroP-Glc2DAG. Phosphatidylglycerol + Glc2-DAG <=> 1,2-Diacyl-sn-glycerol + GroP-Glc2DAG (R12900, EC 2.7.8.20). Catalysed by lipoteichoic acid synthase: CLD_0162, CLD_1681.
- Phosphatidylglycerol + GroP-Glc2DAG => Polyglycerolphosphate lipoteichoic acid. n Phosphatidylglycerol + GroP-Glc2DAG <=> n 1,2-Diacyl-sn-glycerol + Polyglycerolphosphate lipoteichoic acid (R12901). Catalysed by lipoteichoic acid synthase: CLD_0162, CLD_1681.
- Phosphatidylglycerol + GroP-Gal-Glc-DAG => Polyglycerolphosphate lipoteichoic acid. n Phosphatidylglycerol + GroP-Gal-Glc-DAG <=> n 1,2-Diacyl-sn-glycerol + Polyglycerolphosphate lipoteichoic acid (R12813). Catalysed by lipoteichoic acid synthase: CLD_0162, CLD_1681.

Other genes on the map
- CLD_1562: putative cell envelope-related function transcriptional attenuator [K01005; EC 2.7.8.-]
- CLD_1875: cell envelope-related transcriptional attenuator domain protein [K01005; EC 2.7.8.-]
